One subsystem of EMBL GEMs Methylomicrobium alcaliphilum 20Z, a genome-scale metabolic model of Methylomicrobium alcaliphilum 20Z: 4 reactions and 2 genes.
The model file names no subsystems; reactions are grouped by the subsystem or pathway that their identifiers have in BiGG, VMH, KEGG or MetaCyc, so a group may be only a fragment of its pathway.

- 4-Amino-5-hydroxymethyl-2-methylpyrimidine + CTP => 4-Amino-2-methyl-5-phosphomethylpyrimidine + CDP + H+ in the cytosol. Hydroxymethylpyrimidine kinase (CTP), encoded by WP_014147520.1.
- 4-Amino-5-hydroxymethyl-2-methylpyrimidine + UTP => 4-Amino-2-methyl-5-phosphomethylpyrimidine + H+ + UDP in the cytosol. Hydroxymethylpyrimidine kinase (UTP), encoded by WP_014147520.1.
- 4-Amino-5-hydroxymethyl-2-methylpyrimidine + GTP => 4-Amino-2-methyl-5-phosphomethylpyrimidine + GDP + H+ in the cytosol. Hydroxymethylpyrimidine kinase (GTP), encoded by WP_014147520.1.
- D-4'-Phosphopantothenate + CTP + L-Cysteine => N-((R)-4-Phosphopantothenoyl)-L-cysteine + CDP + H+ + Phosphate in the cytosol. Phosphopantothenate-cysteine ligase (EC 6.3.2.5), encoded by WP_084685218.1.

Subsystem: Vitamins and Cofactor Biosynthesis